Photosynthesis > photophosphorylation > photosystem II > LHC-II complex > component LHCq
Acer truncatum, MapMan bin assignment (PLAZA 5.0)

Identifier: 1.1.1.1.5
Parent bin: Photosynthesis > photophosphorylation > photosystem II > LHC-II complex

Genes assigned to this bin (1):
- Atru.chr13.28
